Glycosphingolipid biosynthesis - globo and isoglobo series - Clupea harengus (Atlantic herring)
KEGG pathway char00603
Organism: Clupea harengus (Atlantic herring) (Eukaryotes > Animals > Fishes > other Teleostei)
Derived from the reference map by orthology, which does not show that the pathway is active here.
Class: Metabolism > Glycan biosynthesis and metabolism

Reactions:
* Lactosylceramide => iGb3-Cer. UDP-D-galactose + Lactosylceramide <=> UDP + iGb3-Cer (R11320, EC 2.4.1.87). Catalysed by alpha-1,3-galactosyltransferase 2: 105909849.
* iGb4-Cer => (Gal)2 (GalNAc)2 (Glc)1 (Cer)1. UDP-N-acetyl-D-galactosamine + iGb4-Cer <=> UDP + G02977 (R11322, EC 2.4.1.88). Catalysed by globoside alpha-N-acetylgalactosaminyltransferase: 105902476.
* Globotriaosylceramide => Lactosylceramide. H2O + Globotriaosylceramide <=> D-Galactose + Lactosylceramide (R05961, EC 3.2.1.22). Catalysed by alpha-galactosidase: gla (105911386).
* Globoside => Globotriaosylceramide. H2O + Globoside <=> N-Acetyl-D-galactosamine + Globotriaosylceramide (R05963, EC 3.2.1.52). Catalysed by hexosaminidase: hexb (105889976), hexa (105892436).
* (Gal)4 (GalNAc)1 (Glc)1 (GlcNAc)1 (Cer)1 => (Gal)4 (GalNAc)1 (Glc)1 (GlcNAc)1 (LFuc)1 (Cer)1. GDP-L-fucose + G00103 <=> GDP + G00104 (R05904, EC 2.4.1.152). Catalysed by 4-galactosyl-N-acetylglucosaminide 3-alpha-L-fucosyltransferase: 105891587.
* Galactosylgloboside => Monosialylgalactosylgloboside. CMP-N-acetylneuraminate + Galactosylgloboside <=> CMP + Monosialylgalactosylgloboside (R05967, EC 2.4.3.2). Catalysed by beta-galactoside alpha-2,3-sialyltransferase (sialyltransferase 4A): 105904934; beta-galactoside alpha-2,3-sialyltransferase (sialyltransferase 4B): st3gal2 (105892461).
* Monosialylgalactosylgloboside => V3(NeuAc)2-Gb5Cer. Monosialylgalactosylgloboside + CMP-N-acetylneuraminate <=> V3(NeuAc)2-Gb5Cer + CMP (R13175, EC 2.4.3.8). Catalysed by alpha-N-acetylneuraminate alpha-2,8-sialyltransferase (sialyltransferase 8A): st8sia1 (105889648), 105892372.
* Globoside => Forssman antigen. UDP-N-acetyl-D-galactosamine + Globoside <=> UDP + Forssman antigen (R05965, EC 2.4.1.88). Catalysed by globoside alpha-N-acetylgalactosaminyltransferase: 105902476.
* Forssman antigen => Globoside. H2O + Forssman antigen <=> N-Acetyl-D-galactosamine + Globoside (R05966, EC 3.2.1.49). Catalysed by alpha-N-acetylgalactosaminidase: 105897611, naga (105899535).
